Transport reactions in Rattus norvegicus (part 8 of 23)
Subsystem of Rat-GEM, a genome-scale metabolic model of Rattus norvegicus, version 2.1.0. It holds 4013 reactions and 532 genes.

1010. Utilized Transport (MAR02474)
   L-carnitine [cytosol] + linolenate [endoplasmic reticulum] -> L-carnitine [endoplasmic reticulum] + linolenate [cytosol]
   Evidence: PMID 17466261

1011. transport of L-carnitine (cytosol to endoplasmic reticulum) (MAR02777)
   L-carnitine [cytosol] <-> L-carnitine [endoplasmic reticulum]
   Genes: Slc22a5
   Evidence: PMID 10460205, 1296165, 16288981, 17466261, 2199597, 6219439, 6361812, 8353366

1012. transport of linolenate (cytosol to extracellular) (MAR00351)
   ATP [cytosol] + H2O [cytosol] + linolenate [cytosol] -> ADP [cytosol] + H+ [cytosol] + linolenate [extracellular] + Pi [cytosol]
   Evidence: PMID 16858612

1013. transport of linolenate (cytosol to extracellular) (MAR00348)
   linolenate [extracellular] -> linolenate [cytosol]
   Genes: Slc27a6 or Fabp3 or Slc27a1 or Cd36 or Slc27a3 or Fabp2 or Fabp1 or Fabp7 or Fabp5 or Slc27a4 or Fabp6 or Fabp4 or Fabp12 or Fabp9
   Evidence: PMID 12883891, 12856180, 11023036, 1554704, 18021224, 4553030, 793184, 8725559, 8781017, 12739169

1014. Utilized Transport (MAR02477)
   dihomo-gamma-linolenate [endoplasmic reticulum] + L-carnitine [cytosol] -> dihomo-gamma-linolenate [cytosol] + L-carnitine [endoplasmic reticulum]
   Evidence: PMID 17466261

1015. transport of dihomo-gamma-linolenate (cytosol to extracellular) (MAR00407)
   ATP [cytosol] + dihomo-gamma-linolenate [cytosol] + H2O [cytosol] -> ADP [cytosol] + dihomo-gamma-linolenate [extracellular] + H+ [cytosol] + Pi [cytosol]
   Genes: Abca1
   Evidence: PMID 16858612, 24653705, 9831619, 5555776, 23104810

1016. transport of dihomo-gamma-linolenate (cytosol to extracellular) (MAR00404)
   dihomo-gamma-linolenate [extracellular] -> dihomo-gamma-linolenate [cytosol]
   Genes: Slc27a6 or Fabp3 or Slc27a1 or Cd36 or Slc27a3 or Fabp2 or Fabp1 or Fabp7 or Fabp5 or Slc27a4 or Fabp6 or Fabp4 or Fabp12 or Fabp9
   Evidence: PMID 12856180, 12883891, 11023036, 1554704, 18021224, 4553030, 793184, 8725559, 8781017, 12739169

1017. transport of L-carnitine (cytosol to mitochondria) (MAR02590)
   L-carnitine [cytosol] -> L-carnitine [mitochondria]
   Genes: Slc25a20
   Evidence: PMID 10460205, 1296165, 16288981, 17466261, 2199597, 6219439, 6361812, 8353366

1018. Transport of Hexadecenoate (N-C16:1) via Carnitine Antiport (MAR11303), EC 2.7.8.27
   L-carnitine [extracellular] + palmitolate [cytosol] <-> L-carnitine [cytosol] + palmitolate [extracellular]
   Evidence: PMID 22041191

1019. transport of palmitolate (cytosol to extracellular) (MAR00225)
   palmitolate [extracellular] -> palmitolate [cytosol]
   Genes: Slc27a6 or Fabp3 or Slc27a1 or Cd36 or Slc27a3 or Fabp2 or Fabp1 or Fabp7 or Fabp5 or Slc27a4 or Fabp6 or Fabp4 or Fabp12 or Fabp9
   Evidence: PMID 12856180, 12883891, 11023036, 1554704, 18021224, 4553030, 793184, 8725559, 8781017, 12739169

1020. transport of palmitolate (cytosol to extracellular) (MAR00231)
   ATP [cytosol] + H2O [cytosol] + palmitolate [cytosol] -> ADP [cytosol] + H+ [cytosol] + palmitolate [extracellular] + Pi [cytosol]
   Evidence: PMID 16858612

1021. Transport of Octadecenoyl Coeznyme A into the Enterocytes (MAR07155)
   2 oleate [cytosol] <-> 2 oleate [endoplasmic reticulum]
   Genes: Fabp1
   Evidence: PMID 9555061, 18511927, 9054409, 9082452, 19019918
   Note: https://doi.org/doi:10.7282/T3VX0GPX

1022. Palmitate Er Export (MAR01435)
   palmitate [endoplasmic reticulum] -> palmitate [cytosol]

1023. transport of palmitate (cytosol to extracellular) (MAR00224)
   ATP [cytosol] + H2O [cytosol] + palmitate [cytosol] -> ADP [cytosol] + H+ [cytosol] + palmitate [extracellular] + Pi [cytosol]
   Genes: Abca1
   Evidence: PMID 16858612

1024. transport of palmitate (cytosol to extracellular) (MAR00216)
   palmitate [extracellular] -> palmitate [cytosol]
   Genes: Slc27a6 or Fabp3 or Slc27a1 or Cd36 or Slc27a3 or Fabp2 or Fabp1 or Fabp7 or Fabp5 or Slc27a4 or Fabp6 or Fabp4 or Fabp12 or Fabp9
   Evidence: PMID 12883891, 12856180, 11023036, 1554704, 18021224, 4553030, 793184, 8725559, 8781017, 12739169

1025. ATP-Binding Cassette (ABC) Tcdb:3.A.1.203.3 (MAR02425)
   ATP [cytosol] + H2O [cytosol] + palmitate [cytosol] -> ADP [cytosol] + H+ [cytosol] + palmitate [peroxisome] + Pi [cytosol]
   Genes: Abcd1
   Evidence: PMID 18619829

1026. transport of palmitate (cytosol to peroxisome) (MAR09678)
   palmitate [peroxisome] -> palmitate [cytosol]

1027. Transport of Hexadecanoate (MAR07157)
   ATP [cytosol] + CoA [cytosol] + palmitate [extracellular] -> AMP [cytosol] + palmitoyl-CoA [cytosol] + PPi [cytosol]
   Genes: Slc27a4
   Evidence: PMID 10518211, 20086080, 12856180, 26635907

1028. Fatty Acid Intracellular Transport (MAR01633)
   palmitoyl-CoA [cytosol] <-> palmitoyl-CoA [peroxisome]

1029. transport of palmitoyl-CoA (cytosol to peroxisome) (MAR03011)
   ATP [cytosol] + H2O [cytosol] + palmitoyl-CoA [cytosol] -> ADP [cytosol] + H+ [cytosol] + palmitoyl-CoA [peroxisome] + Pi [cytosol]
   Genes: Idh3g or Pdzd4 or Abcd1 or Srpk3 or Bcap31
   Evidence: PMID 18619829

1030. transport of palmitoyl-CoA (MAR07190)
   2 palmitoyl-CoA [cytosol] <-> 2 palmitoyl-CoA [endoplasmic reticulum]
   Genes: Fabp1
   Evidence: PMID 9555061, 18511927, 9054409, 9082452, 19019918
   Note: https://doi.org/doi:10.7282/T3VX0GPX

1031. transport of palmitate (cytosol to extracellular) (MAR08939), EC 6.2.1.-
   Na+ [extracellular] + palmitate [extracellular] -> Na+ [cytosol] + palmitate [cytosol]
   Genes: Slc27a6 or Slc27a1 or Slc27a3 or Slc27a4

1032. Carnitine Transport by Atb0 (MAR09875)
   chloride [extracellular] + L-carnitine [extracellular] + 2 Na+ [extracellular] -> chloride [cytosol] + L-carnitine [cytosol] + 2 Na+ [cytosol]
   Genes: Slc6a14

1033. transport of arachidonate (cytosol to extracellular) (MAR00411)
   arachidonate [cytosol] + ATP [cytosol] + H2O [cytosol] -> ADP [cytosol] + arachidonate [extracellular] + H+ [cytosol] + Pi [cytosol]
   Genes: Abca1
   Evidence: PMID 16858612

1034. transport of arachidonate (cytosol to extracellular) (MAR00408)
   arachidonate [extracellular] -> arachidonate [cytosol]
   Genes: Slc27a6 or Fabp3 or Slc27a1 or Cd36 or Slc27a3 or Fabp2 or Fabp1 or Fabp7 or Fabp5 or Slc27a4 or Fabp6 or Fabp4 or Fabp12 or Fabp9
   Evidence: PMID 12883891, 12856180, 11023036, 1554704, 18021224, 4553030, 793184, 8725559, 8781017, 12739169

1035. transport of arachidonate (cytosol to nucleus) (MAR00984)
   arachidonate [cytosol] <-> arachidonate [nucleus]

1036. ATP-Binding Cassette (ABC) Tcdb:3.A.1.203.3 (MAR02424)
   arachidonate [cytosol] + ATP [cytosol] + H2O [cytosol] -> ADP [cytosol] + arachidonate [peroxisome] + H+ [cytosol] + Pi [cytosol]
   Genes: Abcd1
   Evidence: PMID 18619829

1037. transport of arachidonate (cytosol to extracellular) (MAR06124)
   arachidonate [extracellular] + HCO3- [cytosol] + S-glutathionyl-2-4-dinitrobenzene [cytosol] <-> arachidonate [cytosol] + HCO3- [extracellular] + S-glutathionyl-2-4-dinitrobenzene [extracellular]
   Genes: Slco1b2
   Evidence: PMID 14579113, 11076396

1038. transport of arachidonate (cytosol to extracellular) (MAR06125)
   arachidonate [extracellular] + HCO3- [cytosol] + S-glutathionyl-ethacrynic acid [cytosol] <-> arachidonate [cytosol] + HCO3- [extracellular] + S-glutathionyl-ethacrynic acid [extracellular]
   Genes: Slco1b2
   Evidence: PMID 14579113, 11076396

1039. transport of arachidonate and GSH (cytosol to extracellular) (MAR06218)
   arachidonate [extracellular] + GSH [cytosol] + HCO3- [cytosol] <-> arachidonate [cytosol] + GSH [extracellular] + HCO3- [extracellular]
   Evidence: PMID 11076394, 11076396, 14579113

1040. transport of GSH and noradrenaline (cytosol to extracellular) (MAR06214)
   GSH [cytosol] + HCO3- [cytosol] + noradrenaline [extracellular] <-> GSH [extracellular] + HCO3- [extracellular] + noradrenaline [cytosol]
   Genes: (Slco1a4 or Slco1a5) and Slco1b2
   Evidence: PMID 14579113

1041. transport of GSH and serotonin (cytosol to extracellular) (MAR06215)
   GSH [cytosol] + HCO3- [cytosol] + serotonin [extracellular] <-> GSH [extracellular] + HCO3- [extracellular] + serotonin [cytosol]
   Genes: (Slco1a4 or Slco1a5) and Slco1b2
   Evidence: PMID 14579113

1042. transport of GSH and LTD4 (cytosol to extracellular) (MAR06219)
   GSH [cytosol] + HCO3- [cytosol] + LTD4 [extracellular] <-> GSH [extracellular] + HCO3- [extracellular] + LTD4 [cytosol]
   Genes: Slco2a1
   Evidence: PMID 11076394, 11076396, 14579113

1043. transport of GSH and leukotriene A4 (cytosol to extracellular) (MAR06221)
   GSH [cytosol] + HCO3- [cytosol] + leukotriene A4 [extracellular] <-> GSH [extracellular] + HCO3- [extracellular] + leukotriene A4 [cytosol]
   Genes: Slco2a1
   Evidence: PMID 11076394, 11076396, 14579113

1044. transport of GSH and leukotriene B4 (cytosol to extracellular) (MAR06222)
   GSH [cytosol] + HCO3- [cytosol] + leukotriene B4 [extracellular] <-> GSH [extracellular] + HCO3- [extracellular] + leukotriene B4 [cytosol]
   Genes: Slco2a1
   Evidence: PMID 11076394, 11076396, 14579113

1045. transport of GSH and leukotriene F4 (cytosol to extracellular) (MAR06223)
   GSH [cytosol] + HCO3- [cytosol] + leukotriene F4 [extracellular] <-> GSH [extracellular] + HCO3- [extracellular] + leukotriene F4 [cytosol]
   Evidence: PMID 11076394, 11076396, 14579113

1046. transport of GSH and prostaglandin A1 (cytosol to extracellular) (MAR06224)
   GSH [cytosol] + HCO3- [cytosol] + prostaglandin A1 [extracellular] <-> GSH [extracellular] + HCO3- [extracellular] + prostaglandin A1 [cytosol]
   Genes: Slco2a1
   Evidence: PMID 11076394, 11076396, 14579113

1047. transport of GSH and prostaglandin A2 (cytosol to extracellular) (MAR06225)
   GSH [cytosol] + HCO3- [cytosol] + prostaglandin A2 [extracellular] <-> GSH [extracellular] + HCO3- [extracellular] + prostaglandin A2 [cytosol]
   Genes: Slco2a1
   Evidence: PMID 11076394, 11076396, 14579113

1048. transport of GSH and prostaglandin B1 (cytosol to extracellular) (MAR06226)
   GSH [cytosol] + HCO3- [cytosol] + prostaglandin B1 [extracellular] <-> GSH [extracellular] + HCO3- [extracellular] + prostaglandin B1 [cytosol]
   Genes: Slco2a1
   Evidence: PMID 11076394, 11076396, 14579113

1049. transport of GSH and prostaglandin B2 (cytosol to extracellular) (MAR06227)
   GSH [cytosol] + HCO3- [cytosol] + prostaglandin B2 [extracellular] <-> GSH [extracellular] + HCO3- [extracellular] + prostaglandin B2 [cytosol]
   Genes: Slco2a1
   Evidence: PMID 11076394, 11076396, 14579113

1050. transport of GSH and prostaglandin C1 (cytosol to extracellular) (MAR06228)
   GSH [cytosol] + HCO3- [cytosol] + prostaglandin C1 [extracellular] <-> GSH [extracellular] + HCO3- [extracellular] + prostaglandin C1 [cytosol]
   Genes: Slco2a1
   Evidence: PMID 11076394, 11076396, 14579113

1051. transport of GSH and prostaglandin C2 (cytosol to extracellular) (MAR06229)
   GSH [cytosol] + HCO3- [cytosol] + prostaglandin C2 [extracellular] <-> GSH [extracellular] + HCO3- [extracellular] + prostaglandin C2 [cytosol]
   Genes: Slco2a1
   Evidence: PMID 11076394, 11076396, 14579113

1052. transport of GSH and prostaglandin D1 (cytosol to extracellular) (MAR06230)
   GSH [cytosol] + HCO3- [cytosol] + prostaglandin D1 [extracellular] <-> GSH [extracellular] + HCO3- [extracellular] + prostaglandin D1 [cytosol]
   Genes: Slco2a1
   Evidence: PMID 11076394, 11076396, 14579113

1053. transport of GSH and prostaglandin D2 (cytosol to extracellular) (MAR06231)
   GSH [cytosol] + HCO3- [cytosol] + prostaglandin D2 [extracellular] <-> GSH [extracellular] + HCO3- [extracellular] + prostaglandin D2 [cytosol]
   Genes: Slco2a1
   Evidence: PMID 11076394, 11076396, 14579113

1054. transport of GSH and prostaglandin D3 (cytosol to extracellular) (MAR06232)
   GSH [cytosol] + HCO3- [cytosol] + prostaglandin D3 [extracellular] <-> GSH [extracellular] + HCO3- [extracellular] + prostaglandin D3 [cytosol]
   Genes: Slco2a1
   Evidence: PMID 11076394, 11076396, 14579113

1055. transport of GSH and prostaglandin E1 (cytosol to extracellular) (MAR06233)
   GSH [cytosol] + HCO3- [cytosol] + prostaglandin E1 [extracellular] <-> GSH [extracellular] + HCO3- [extracellular] + prostaglandin E1 [cytosol]
   Genes: Slco2a1
   Evidence: PMID 11076394, 11076396, 14579113

1056. transport of GSH and prostaglandin E3 (cytosol to extracellular) (MAR06234)
   GSH [cytosol] + HCO3- [cytosol] + prostaglandin E3 [extracellular] <-> GSH [extracellular] + HCO3- [extracellular] + prostaglandin E3 [cytosol]
   Genes: Slco2a1
   Evidence: PMID 11076394, 11076396, 14579113

1057. transport of GSH and prostaglandin F1alpha (cytosol to extracellular) (MAR06235)
   GSH [cytosol] + HCO3- [cytosol] + prostaglandin F1alpha [extracellular] <-> GSH [extracellular] + HCO3- [extracellular] + prostaglandin F1alpha [cytosol]
   Genes: Slco2a1
   Evidence: PMID 11076394, 11076396, 14579113

1058. transport of GSH and prostaglandin F2alpha (cytosol to extracellular) (MAR06236)
   GSH [cytosol] + HCO3- [cytosol] + prostaglandin F2alpha [extracellular] <-> GSH [extracellular] + HCO3- [extracellular] + prostaglandin F2alpha [cytosol]
   Genes: Slco2a1
   Evidence: PMID 11076394, 11076396, 14579113

1059. transport of GSH and prostaglandin F2beta (cytosol to extracellular) (MAR06237)
   GSH [cytosol] + HCO3- [cytosol] + prostaglandin F2beta [extracellular] <-> GSH [extracellular] + HCO3- [extracellular] + prostaglandin F2beta [cytosol]
   Genes: Slco2a1
   Evidence: PMID 11076394, 11076396, 14579113

1060. transport of GSH and prostaglandin G2 (cytosol to extracellular) (MAR06238)
   GSH [cytosol] + HCO3- [cytosol] + prostaglandin G2 [extracellular] <-> GSH [extracellular] + HCO3- [extracellular] + prostaglandin G2 [cytosol]
   Genes: Slco2a1
   Evidence: PMID 11076394, 11076396, 14579113

1061. transport of GSH and prostaglandin H2 (cytosol to extracellular) (MAR06239)
   GSH [cytosol] + HCO3- [cytosol] + prostaglandin H2 [extracellular] <-> GSH [extracellular] + HCO3- [extracellular] + prostaglandin H2 [cytosol]
   Genes: Slco2a1
   Evidence: PMID 11076394, 11076396, 14579113

1062. transport of GSH and prostaglandin I2 (cytosol to extracellular) (MAR06240)
   GSH [cytosol] + HCO3- [cytosol] + prostaglandin I2 [extracellular] <-> GSH [extracellular] + HCO3- [extracellular] + prostaglandin I2 [cytosol]
   Genes: Slco2a1
   Evidence: PMID 11076394, 11076396, 14579113

1063. transport of S-glutathionyl-2-4-dinitrobenzene (cytosol to extracellular) (MAR06112)
   HCO3- [cytosol] + S-glutathionyl-2-4-dinitrobenzene [cytosol] + thyroxine [extracellular] <-> HCO3- [extracellular] + S-glutathionyl-2-4-dinitrobenzene [extracellular] + thyroxine [cytosol]
   Genes: (Slco1a4 or Slco1a5) and Slco1b2
   Evidence: PMID 14579113, 11076396

1064. transport of S-glutathionyl-ethacrynic acid (cytosol to extracellular) (MAR06113)
   HCO3- [cytosol] + S-glutathionyl-ethacrynic acid [cytosol] + thyroxine [extracellular] <-> HCO3- [extracellular] + S-glutathionyl-ethacrynic acid [extracellular] + thyroxine [cytosol]
   Genes: (Slco1a4 or Slco1a5) and Slco1b2
   Evidence: PMID 14579113, 11076396

1065. transport of S-glutathionyl-2-4-dinitrobenzene (cytosol to extracellular) (MAR06115)
   HCO3- [cytosol] + S-glutathionyl-2-4-dinitrobenzene [cytosol] + triiodothyronine [extracellular] <-> HCO3- [extracellular] + S-glutathionyl-2-4-dinitrobenzene [extracellular] + triiodothyronine [cytosol]
   Genes: (Slco1a4 or Slco1a5) and Slco1b2
   Evidence: PMID 14579113, 11076396

1066. transport of S-glutathionyl-ethacrynic acid (cytosol to extracellular) (MAR06116)
   HCO3- [cytosol] + S-glutathionyl-ethacrynic acid [cytosol] + triiodothyronine [extracellular] <-> HCO3- [extracellular] + S-glutathionyl-ethacrynic acid [extracellular] + triiodothyronine [cytosol]
   Genes: (Slco1a4 or Slco1a5) and Slco1b2
   Evidence: PMID 14579113, 11076396

1067. transport of reverse triiodthyronine (cytosol to extracellular) (MAR06118)
   HCO3- [cytosol] + reverse triiodthyronine [extracellular] + S-glutathionyl-2-4-dinitrobenzene [cytosol] <-> HCO3- [extracellular] + reverse triiodthyronine [cytosol] + S-glutathionyl-2-4-dinitrobenzene [extracellular]
   Genes: (Slco1a4 or Slco1a5) and Slco1b2
   Evidence: PMID 14579113, 11076396

1068. transport of reverse triiodthyronine (cytosol to extracellular) (MAR06119)
   HCO3- [cytosol] + reverse triiodthyronine [extracellular] + S-glutathionyl-ethacrynic acid [cytosol] <-> HCO3- [extracellular] + reverse triiodthyronine [cytosol] + S-glutathionyl-ethacrynic acid [extracellular]
   Genes: (Slco1a4 or Slco1a5) and Slco1b2
   Evidence: PMID 14579113, 11076396

1069. transport of prostaglandin E2 (cytosol to extracellular) (MAR06121)
   HCO3- [cytosol] + prostaglandin E2 [extracellular] + S-glutathionyl-2-4-dinitrobenzene [cytosol] <-> HCO3- [extracellular] + prostaglandin E2 [cytosol] + S-glutathionyl-2-4-dinitrobenzene [extracellular]
   Genes: (Slco1a4 or Slco1a5) and Slco1b2
   Evidence: PMID 14579113, 11076396

1070. transport of prostaglandin E2 (cytosol to extracellular) (MAR06122)
   HCO3- [cytosol] + prostaglandin E2 [extracellular] + S-glutathionyl-ethacrynic acid [cytosol] <-> HCO3- [extracellular] + prostaglandin E2 [cytosol] + S-glutathionyl-ethacrynic acid [extracellular]
   Genes: (Slco1a4 or Slco1a5) and Slco1b2
   Evidence: PMID 14579113, 11076396

1071. transport of glutathionyl-leukotriene C4 (cytosol to extracellular) (MAR06126)
   glutathionyl-leukotriene C4 [cytosol] + HCO3- [cytosol] + leukotriene C4 [extracellular] <-> glutathionyl-leukotriene C4 [extracellular] + HCO3- [extracellular] + leukotriene C4 [cytosol]
   Genes: Slco1b2
   Evidence: PMID 14579113, 11076396

1072. transport of dehydroepiandrosterone sulfate (cytosol to extracellular) (MAR06133)
   dehydroepiandrosterone sulfate [extracellular] + glutathionyl-leukotriene C4 [cytosol] + HCO3- [cytosol] <-> dehydroepiandrosterone sulfate [cytosol] + glutathionyl-leukotriene C4 [extracellular] + HCO3- [extracellular]
   Genes: Slco1b2
   Evidence: PMID 14579113, 11076396

1073. transport of dehydroepiandrosterone sulfate (cytosol to extracellular) (MAR06134)
   dehydroepiandrosterone sulfate [extracellular] + HCO3- [cytosol] + S-glutathionyl-2-4-dinitrobenzene [cytosol] <-> dehydroepiandrosterone sulfate [cytosol] + HCO3- [extracellular] + S-glutathionyl-2-4-dinitrobenzene [extracellular]
   Genes: Slco1b2
   Evidence: PMID 14579113, 11076396

1074. transport of dehydroepiandrosterone sulfate (cytosol to extracellular) (MAR06135)
   dehydroepiandrosterone sulfate [extracellular] + HCO3- [cytosol] + S-glutathionyl-ethacrynic acid [cytosol] <-> dehydroepiandrosterone sulfate [cytosol] + HCO3- [extracellular] + S-glutathionyl-ethacrynic acid [extracellular]
   Genes: Slco1b2
   Evidence: PMID 14579113, 11076396

1075. transport of dehydroepiandrosterone sulfate (cytosol to endoplasmic reticulum) (MAR07951)
   dehydroepiandrosterone sulfate [cytosol] <-> dehydroepiandrosterone sulfate [endoplasmic reticulum]

1076. transport of leukotriene C4 (cytosol to extracellular) (MAR06127)
   HCO3- [cytosol] + leukotriene C4 [extracellular] + S-glutathionyl-2-4-dinitrobenzene [cytosol] <-> HCO3- [extracellular] + leukotriene C4 [cytosol] + S-glutathionyl-2-4-dinitrobenzene [extracellular]
   Genes: Slco1b2
   Evidence: PMID 14579113, 11076396

1077. transport of leukotriene C4 (cytosol to extracellular) (MAR06128)
   HCO3- [cytosol] + leukotriene C4 [extracellular] + S-glutathionyl-ethacrynic acid [cytosol] <-> HCO3- [extracellular] + leukotriene C4 [cytosol] + S-glutathionyl-ethacrynic acid [extracellular]
   Genes: Slco1b2
   Evidence: PMID 14579113, 11076396

1078. transport of glutathionyl-leukotriene C4 and LTD4 (cytosol to extracellular) (MAR06139)
   glutathionyl-leukotriene C4 [cytosol] + HCO3- [cytosol] + LTD4 [extracellular] <-> glutathionyl-leukotriene C4 [extracellular] + HCO3- [extracellular] + LTD4 [cytosol]
   Genes: Slco1b2
   Evidence: PMID 14579113, 11076396

1079. transport of glutathionyl-leukotriene C4 (cytosol to extracellular) (MAR06145)
   glutathionyl-leukotriene C4 [cytosol] + HCO3- [cytosol] + thromboxane B2 [extracellular] <-> glutathionyl-leukotriene C4 [extracellular] + HCO3- [extracellular] + thromboxane B2 [cytosol]
   Genes: Slco1b2
   Evidence: PMID 14579113, 11076396

1080. transport of glutathionyl-leukotriene C4 (cytosol to extracellular) (MAR06148)
   glutathionyl-leukotriene C4 [cytosol] + HCO3- [cytosol] + leukotriene A4 [extracellular] <-> glutathionyl-leukotriene C4 [extracellular] + HCO3- [extracellular] + leukotriene A4 [cytosol]
   Genes: Slco1b2
   Evidence: PMID 14579113, 11076396

1081. transport of glutathionyl-leukotriene C4 (cytosol to extracellular) (MAR06151)
   glutathionyl-leukotriene C4 [cytosol] + HCO3- [cytosol] + leukotriene B4 [extracellular] <-> glutathionyl-leukotriene C4 [extracellular] + HCO3- [extracellular] + leukotriene B4 [cytosol]
   Genes: Slco1b2
   Evidence: PMID 14579113, 11076396

1082. transport of glutathionyl-leukotriene C4 (cytosol to extracellular) (MAR06154)
   glutathionyl-leukotriene C4 [cytosol] + HCO3- [cytosol] + leukotriene E4 [extracellular] <-> glutathionyl-leukotriene C4 [extracellular] + HCO3- [extracellular] + leukotriene E4 [cytosol]
   Genes: Slco1b2
   Evidence: PMID 14579113, 11076396

1083. transport of glutathionyl-leukotriene C4 (cytosol to extracellular) (MAR06157)
   glutathionyl-leukotriene C4 [cytosol] + HCO3- [cytosol] + leukotriene F4 [extracellular] <-> glutathionyl-leukotriene C4 [extracellular] + HCO3- [extracellular] + leukotriene F4 [cytosol]
   Genes: Slco1b2
   Evidence: PMID 14579113, 11076396

1084. transport of glutathionyl-leukotriene C4 (cytosol to extracellular) (MAR06163)
   glutathionyl-leukotriene C4 [cytosol] + HCO3- [cytosol] + prostaglandin A1 [extracellular] <-> glutathionyl-leukotriene C4 [extracellular] + HCO3- [extracellular] + prostaglandin A1 [cytosol]
   Genes: Slco1b2
   Evidence: PMID 14579113, 11076396

1085. transport of glutathionyl-leukotriene C4 (cytosol to extracellular) (MAR06166)
   glutathionyl-leukotriene C4 [cytosol] + HCO3- [cytosol] + prostaglandin A2 [extracellular] <-> glutathionyl-leukotriene C4 [extracellular] + HCO3- [extracellular] + prostaglandin A2 [cytosol]
   Genes: Slco1b2
   Evidence: PMID 14579113, 11076396

1086. transport of glutathionyl-leukotriene C4 (cytosol to extracellular) (MAR06169)
   glutathionyl-leukotriene C4 [cytosol] + HCO3- [cytosol] + prostaglandin B1 [extracellular] <-> glutathionyl-leukotriene C4 [extracellular] + HCO3- [extracellular] + prostaglandin B1 [cytosol]
   Genes: Slco1b2
   Evidence: PMID 14579113, 11076396

1087. transport of glutathionyl-leukotriene C4 (cytosol to extracellular) (MAR06172)
   glutathionyl-leukotriene C4 [cytosol] + HCO3- [cytosol] + prostaglandin B2 [extracellular] <-> glutathionyl-leukotriene C4 [extracellular] + HCO3- [extracellular] + prostaglandin B2 [cytosol]
   Genes: Slco1b2
   Evidence: PMID 14579113, 11076396

1088. transport of glutathionyl-leukotriene C4 (cytosol to extracellular) (MAR06175)
   glutathionyl-leukotriene C4 [cytosol] + HCO3- [cytosol] + prostaglandin C1 [extracellular] <-> glutathionyl-leukotriene C4 [extracellular] + HCO3- [extracellular] + prostaglandin C1 [cytosol]
   Genes: Slco1b2
   Evidence: PMID 14579113, 11076396

1089. transport of glutathionyl-leukotriene C4 (cytosol to extracellular) (MAR06178)
   glutathionyl-leukotriene C4 [cytosol] + HCO3- [cytosol] + prostaglandin C2 [extracellular] <-> glutathionyl-leukotriene C4 [extracellular] + HCO3- [extracellular] + prostaglandin C2 [cytosol]
   Genes: Slco1b2
   Evidence: PMID 14579113, 11076396

1090. transport of glutathionyl-leukotriene C4 (cytosol to extracellular) (MAR06181)
   glutathionyl-leukotriene C4 [cytosol] + HCO3- [cytosol] + prostaglandin D1 [extracellular] <-> glutathionyl-leukotriene C4 [extracellular] + HCO3- [extracellular] + prostaglandin D1 [cytosol]
   Genes: Slco1b2
   Evidence: PMID 14579113, 11076396

1091. transport of glutathionyl-leukotriene C4 (cytosol to extracellular) (MAR06184)
   glutathionyl-leukotriene C4 [cytosol] + HCO3- [cytosol] + prostaglandin D2 [extracellular] <-> glutathionyl-leukotriene C4 [extracellular] + HCO3- [extracellular] + prostaglandin D2 [cytosol]
   Genes: Slco1b2
   Evidence: PMID 14579113, 11076396

1092. transport of glutathionyl-leukotriene C4 (cytosol to extracellular) (MAR06187)
   glutathionyl-leukotriene C4 [cytosol] + HCO3- [cytosol] + prostaglandin D3 [extracellular] <-> glutathionyl-leukotriene C4 [extracellular] + HCO3- [extracellular] + prostaglandin D3 [cytosol]
   Genes: Slco1b2
   Evidence: PMID 14579113, 11076396

1093. transport of glutathionyl-leukotriene C4 (cytosol to extracellular) (MAR06190)
   glutathionyl-leukotriene C4 [cytosol] + HCO3- [cytosol] + prostaglandin E1 [extracellular] <-> glutathionyl-leukotriene C4 [extracellular] + HCO3- [extracellular] + prostaglandin E1 [cytosol]
   Genes: Slco1b2
   Evidence: PMID 14579113, 11076396

1094. transport of glutathionyl-leukotriene C4 (cytosol to extracellular) (MAR06193)
   glutathionyl-leukotriene C4 [cytosol] + HCO3- [cytosol] + prostaglandin E3 [extracellular] <-> glutathionyl-leukotriene C4 [extracellular] + HCO3- [extracellular] + prostaglandin E3 [cytosol]
   Genes: Slco1b2
   Evidence: PMID 14579113, 11076396

1095. transport of glutathionyl-leukotriene C4 (cytosol to extracellular) (MAR06196)
   glutathionyl-leukotriene C4 [cytosol] + HCO3- [cytosol] + prostaglandin F1alpha [extracellular] <-> glutathionyl-leukotriene C4 [extracellular] + HCO3- [extracellular] + prostaglandin F1alpha [cytosol]
   Genes: Slco1b2
   Evidence: PMID 14579113, 11076396

1096. transport of glutathionyl-leukotriene C4 (cytosol to extracellular) (MAR06199)
   glutathionyl-leukotriene C4 [cytosol] + HCO3- [cytosol] + prostaglandin F2alpha [extracellular] <-> glutathionyl-leukotriene C4 [extracellular] + HCO3- [extracellular] + prostaglandin F2alpha [cytosol]
   Genes: Slco1b2
   Evidence: PMID 14579113, 11076396

1097. transport of glutathionyl-leukotriene C4 (cytosol to extracellular) (MAR06202)
   glutathionyl-leukotriene C4 [cytosol] + HCO3- [cytosol] + prostaglandin F2beta [extracellular] <-> glutathionyl-leukotriene C4 [extracellular] + HCO3- [extracellular] + prostaglandin F2beta [cytosol]
   Genes: Slco1b2
   Evidence: PMID 14579113, 11076396

1098. transport of glutathionyl-leukotriene C4 (cytosol to extracellular) (MAR06205)
   glutathionyl-leukotriene C4 [cytosol] + HCO3- [cytosol] + prostaglandin G2 [extracellular] <-> glutathionyl-leukotriene C4 [extracellular] + HCO3- [extracellular] + prostaglandin G2 [cytosol]
   Genes: Slco1b2
   Evidence: PMID 14579113, 11076396

1099. transport of glutathionyl-leukotriene C4 (cytosol to extracellular) (MAR06208)
   glutathionyl-leukotriene C4 [cytosol] + HCO3- [cytosol] + prostaglandin H2 [extracellular] <-> glutathionyl-leukotriene C4 [extracellular] + HCO3- [extracellular] + prostaglandin H2 [cytosol]
   Genes: Slco1b2
   Evidence: PMID 14579113, 11076396

1100. transport of glutathionyl-leukotriene C4 (cytosol to extracellular) (MAR06211)
   glutathionyl-leukotriene C4 [cytosol] + HCO3- [cytosol] + prostaglandin I2 [extracellular] <-> glutathionyl-leukotriene C4 [extracellular] + HCO3- [extracellular] + prostaglandin I2 [cytosol]
   Genes: Slco1b2
   Evidence: PMID 14579113, 11076396

1101. transport of LTD4 (cytosol to extracellular) (MAR06140)
   HCO3- [cytosol] + LTD4 [extracellular] + S-glutathionyl-2-4-dinitrobenzene [cytosol] <-> HCO3- [extracellular] + LTD4 [cytosol] + S-glutathionyl-2-4-dinitrobenzene [extracellular]
   Genes: Slco1b2
   Evidence: PMID 14579113, 11076396

1102. transport of LTD4 and S-glutathionyl-ethacrynic acid (cytosol to extracellular) (MAR06141)
   HCO3- [cytosol] + LTD4 [extracellular] + S-glutathionyl-ethacrynic acid [cytosol] <-> HCO3- [extracellular] + LTD4 [cytosol] + S-glutathionyl-ethacrynic acid [extracellular]
   Genes: Slco1b2
   Evidence: PMID 14579113, 11076396

1103. transport of S-glutathionyl-2-4-dinitrobenzene (cytosol to extracellular) (MAR06146)
   HCO3- [cytosol] + S-glutathionyl-2-4-dinitrobenzene [cytosol] + thromboxane B2 [extracellular] <-> HCO3- [extracellular] + S-glutathionyl-2-4-dinitrobenzene [extracellular] + thromboxane B2 [cytosol]
   Genes: Slco1b2
   Evidence: PMID 14579113, 11076396

1104. transport of S-glutathionyl-ethacrynic acid (cytosol to extracellular) (MAR06147)
   HCO3- [cytosol] + S-glutathionyl-ethacrynic acid [cytosol] + thromboxane B2 [extracellular] <-> HCO3- [extracellular] + S-glutathionyl-ethacrynic acid [extracellular] + thromboxane B2 [cytosol]
   Genes: Slco1b2
   Evidence: PMID 14579113, 11076396

1105. transport of leukotriene A4 (cytosol to extracellular) (MAR06149)
   HCO3- [cytosol] + leukotriene A4 [extracellular] + S-glutathionyl-2-4-dinitrobenzene [cytosol] <-> HCO3- [extracellular] + leukotriene A4 [cytosol] + S-glutathionyl-2-4-dinitrobenzene [extracellular]
   Genes: Slco1b2
   Evidence: PMID 14579113, 11076396

1106. transport of leukotriene A4 (cytosol to extracellular) (MAR06150)
   HCO3- [cytosol] + leukotriene A4 [extracellular] + S-glutathionyl-ethacrynic acid [cytosol] <-> HCO3- [extracellular] + leukotriene A4 [cytosol] + S-glutathionyl-ethacrynic acid [extracellular]
   Genes: Slco1b2
   Evidence: PMID 14579113, 11076396

1107. transport of leukotriene B4 (cytosol to extracellular) (MAR06152)
   HCO3- [cytosol] + leukotriene B4 [extracellular] + S-glutathionyl-2-4-dinitrobenzene [cytosol] <-> HCO3- [extracellular] + leukotriene B4 [cytosol] + S-glutathionyl-2-4-dinitrobenzene [extracellular]
   Genes: Slco1b2
   Evidence: PMID 14579113, 11076396

1108. transport of leukotriene B4 (cytosol to extracellular) (MAR06153)
   HCO3- [cytosol] + leukotriene B4 [extracellular] + S-glutathionyl-ethacrynic acid [cytosol] <-> HCO3- [extracellular] + leukotriene B4 [cytosol] + S-glutathionyl-ethacrynic acid [extracellular]
   Genes: Slco1b2
   Evidence: PMID 14579113, 11076396

1109. transport of leukotriene E4 (cytosol to extracellular) (MAR06155)
   HCO3- [cytosol] + leukotriene E4 [extracellular] + S-glutathionyl-2-4-dinitrobenzene [cytosol] <-> HCO3- [extracellular] + leukotriene E4 [cytosol] + S-glutathionyl-2-4-dinitrobenzene [extracellular]
   Genes: Slco1b2
   Evidence: PMID 14579113, 11076396

1110. transport of leukotriene E4 (cytosol to extracellular) (MAR06156)
   HCO3- [cytosol] + leukotriene E4 [extracellular] + S-glutathionyl-ethacrynic acid [cytosol] <-> HCO3- [extracellular] + leukotriene E4 [cytosol] + S-glutathionyl-ethacrynic acid [extracellular]
   Genes: Slco1b2
   Evidence: PMID 14579113, 11076396

1111. transport of leukotriene F4 (cytosol to extracellular) (MAR06158)
   HCO3- [cytosol] + leukotriene F4 [extracellular] + S-glutathionyl-2-4-dinitrobenzene [cytosol] <-> HCO3- [extracellular] + leukotriene F4 [cytosol] + S-glutathionyl-2-4-dinitrobenzene [extracellular]
   Genes: Slco1b2
   Evidence: PMID 14579113, 11076396

1112. transport of leukotriene F4 (cytosol to extracellular) (MAR06159)
   HCO3- [cytosol] + leukotriene F4 [extracellular] + S-glutathionyl-ethacrynic acid [cytosol] <-> HCO3- [extracellular] + leukotriene F4 [cytosol] + S-glutathionyl-ethacrynic acid [extracellular]
   Genes: Slco1b2
   Evidence: PMID 14579113, 11076396

1113. transport of prostaglandin A1 (cytosol to extracellular) (MAR06164)
   HCO3- [cytosol] + prostaglandin A1 [extracellular] + S-glutathionyl-2-4-dinitrobenzene [cytosol] <-> HCO3- [extracellular] + prostaglandin A1 [cytosol] + S-glutathionyl-2-4-dinitrobenzene [extracellular]
   Genes: Slco1b2
   Evidence: PMID 14579113, 11076396

1114. transport of prostaglandin A1 (cytosol to extracellular) (MAR06165)
   HCO3- [cytosol] + prostaglandin A1 [extracellular] + S-glutathionyl-ethacrynic acid [cytosol] <-> HCO3- [extracellular] + prostaglandin A1 [cytosol] + S-glutathionyl-ethacrynic acid [extracellular]
   Genes: Slco1b2
   Evidence: PMID 14579113, 11076396

1115. transport of prostaglandin A2 (cytosol to extracellular) (MAR06167)
   HCO3- [cytosol] + prostaglandin A2 [extracellular] + S-glutathionyl-2-4-dinitrobenzene [cytosol] <-> HCO3- [extracellular] + prostaglandin A2 [cytosol] + S-glutathionyl-2-4-dinitrobenzene [extracellular]
   Genes: Slco1b2
   Evidence: PMID 14579113, 11076396

1116. transport of prostaglandin A2 (cytosol to extracellular) (MAR06168)
   HCO3- [cytosol] + prostaglandin A2 [extracellular] + S-glutathionyl-ethacrynic acid [cytosol] <-> HCO3- [extracellular] + prostaglandin A2 [cytosol] + S-glutathionyl-ethacrynic acid [extracellular]
   Genes: Slco1b2
   Evidence: PMID 14579113, 11076396

1117. transport of prostaglandin B1 (cytosol to extracellular) (MAR06170)
   HCO3- [cytosol] + prostaglandin B1 [extracellular] + S-glutathionyl-2-4-dinitrobenzene [cytosol] <-> HCO3- [extracellular] + prostaglandin B1 [cytosol] + S-glutathionyl-2-4-dinitrobenzene [extracellular]
   Genes: Slco1b2
   Evidence: PMID 14579113, 11076396

1118. transport of prostaglandin B1 (cytosol to extracellular) (MAR06171)
   HCO3- [cytosol] + prostaglandin B1 [extracellular] + S-glutathionyl-ethacrynic acid [cytosol] <-> HCO3- [extracellular] + prostaglandin B1 [cytosol] + S-glutathionyl-ethacrynic acid [extracellular]
   Genes: Slco1b2
   Evidence: PMID 14579113, 11076396

1119. transport of prostaglandin B2 (cytosol to extracellular) (MAR06173)
   HCO3- [cytosol] + prostaglandin B2 [extracellular] + S-glutathionyl-2-4-dinitrobenzene [cytosol] <-> HCO3- [extracellular] + prostaglandin B2 [cytosol] + S-glutathionyl-2-4-dinitrobenzene [extracellular]
   Genes: Slco1b2
   Evidence: PMID 14579113, 11076396

1120. transport of prostaglandin B2 (cytosol to extracellular) (MAR06174)
   HCO3- [cytosol] + prostaglandin B2 [extracellular] + S-glutathionyl-ethacrynic acid [cytosol] <-> HCO3- [extracellular] + prostaglandin B2 [cytosol] + S-glutathionyl-ethacrynic acid [extracellular]
   Genes: Slco1b2
   Evidence: PMID 14579113, 11076396

1121. transport of prostaglandin C1 (cytosol to extracellular) (MAR06176)
   HCO3- [cytosol] + prostaglandin C1 [extracellular] + S-glutathionyl-2-4-dinitrobenzene [cytosol] <-> HCO3- [extracellular] + prostaglandin C1 [cytosol] + S-glutathionyl-2-4-dinitrobenzene [extracellular]
   Genes: Slco1b2
   Evidence: PMID 14579113, 11076396

1122. transport of prostaglandin C1 (cytosol to extracellular) (MAR06177)
   HCO3- [cytosol] + prostaglandin C1 [extracellular] + S-glutathionyl-ethacrynic acid [cytosol] <-> HCO3- [extracellular] + prostaglandin C1 [cytosol] + S-glutathionyl-ethacrynic acid [extracellular]
   Genes: Slco1b2
   Evidence: PMID 14579113, 11076396

1123. transport of prostaglandin C2 (cytosol to extracellular) (MAR06179)
   HCO3- [cytosol] + prostaglandin C2 [extracellular] + S-glutathionyl-2-4-dinitrobenzene [cytosol] <-> HCO3- [extracellular] + prostaglandin C2 [cytosol] + S-glutathionyl-2-4-dinitrobenzene [extracellular]
   Genes: Slco1b2
   Evidence: PMID 14579113, 11076396

1124. transport of prostaglandin C2 (cytosol to extracellular) (MAR06180)
   HCO3- [cytosol] + prostaglandin C2 [extracellular] + S-glutathionyl-ethacrynic acid [cytosol] <-> HCO3- [extracellular] + prostaglandin C2 [cytosol] + S-glutathionyl-ethacrynic acid [extracellular]
   Genes: Slco1b2
   Evidence: PMID 14579113, 11076396

1125. transport of prostaglandin D1 (cytosol to extracellular) (MAR06182)
   HCO3- [cytosol] + prostaglandin D1 [extracellular] + S-glutathionyl-2-4-dinitrobenzene [cytosol] <-> HCO3- [extracellular] + prostaglandin D1 [cytosol] + S-glutathionyl-2-4-dinitrobenzene [extracellular]
   Genes: Slco1b2
   Evidence: PMID 14579113, 11076396

1126. transport of prostaglandin D1 (cytosol to extracellular) (MAR06183)
   HCO3- [cytosol] + prostaglandin D1 [extracellular] + S-glutathionyl-ethacrynic acid [cytosol] <-> HCO3- [extracellular] + prostaglandin D1 [cytosol] + S-glutathionyl-ethacrynic acid [extracellular]
   Genes: Slco1b2
   Evidence: PMID 14579113, 11076396

1127. transport of prostaglandin D2 (cytosol to extracellular) (MAR06185)
   HCO3- [cytosol] + prostaglandin D2 [extracellular] + S-glutathionyl-2-4-dinitrobenzene [cytosol] <-> HCO3- [extracellular] + prostaglandin D2 [cytosol] + S-glutathionyl-2-4-dinitrobenzene [extracellular]
   Genes: Slco1b2
   Evidence: PMID 14579113, 11076396

1128. transport of prostaglandin D2 (cytosol to extracellular) (MAR06186)
   HCO3- [cytosol] + prostaglandin D2 [extracellular] + S-glutathionyl-ethacrynic acid [cytosol] <-> HCO3- [extracellular] + prostaglandin D2 [cytosol] + S-glutathionyl-ethacrynic acid [extracellular]
   Genes: Slco1b2
   Evidence: PMID 14579113, 11076396

1129. transport of prostaglandin D3 (cytosol to extracellular) (MAR06188)
   HCO3- [cytosol] + prostaglandin D3 [extracellular] + S-glutathionyl-2-4-dinitrobenzene [cytosol] <-> HCO3- [extracellular] + prostaglandin D3 [cytosol] + S-glutathionyl-2-4-dinitrobenzene [extracellular]
   Genes: Slco1b2
   Evidence: PMID 14579113, 11076396

1130. transport of prostaglandin D3 (cytosol to extracellular) (MAR06189)
   HCO3- [cytosol] + prostaglandin D3 [extracellular] + S-glutathionyl-ethacrynic acid [cytosol] <-> HCO3- [extracellular] + prostaglandin D3 [cytosol] + S-glutathionyl-ethacrynic acid [extracellular]
   Genes: Slco1b2
   Evidence: PMID 14579113, 11076396

1131. transport of prostaglandin E1 (cytosol to extracellular) (MAR06191)
   HCO3- [cytosol] + prostaglandin E1 [extracellular] + S-glutathionyl-2-4-dinitrobenzene [cytosol] <-> HCO3- [extracellular] + prostaglandin E1 [cytosol] + S-glutathionyl-2-4-dinitrobenzene [extracellular]
   Genes: Slco1b2
   Evidence: PMID 14579113, 11076396